Organism: Rattus norvegicus (translated from human by orthology)
Modification: phosphorylation
Evidence: text mining, prediction, high-throughput screens or automatic expansion of pathway diagrams; not curated as such by hand; the effect may be indirect

Proteins and sites reported downstream:
- Ikbkb: Ser181 [REACH; PMID 19809574]
- Ptk2: Tyr397 [REACH; PMID 21709741]
- Rela: Ser535 [REACH; PMID 19809574]

Upstream protein: Mycbp2